Organism: Enterovibrio coralii. Proteins placed by automatic annotation (unreviewed entries).

Sub-pathway: (S)-tetrahydrodipicolinate from L-aspartate
Step 1 of 4: aspartate kinase (EC 2.7.2.4); homoserine dehydrogenase (EC 1.1.1.3). Genes: thrA (ATN88_15265, A0A135I2H1)
  L-aspartate + ATP = 4-phospho-L-aspartate + ADP [RHEA:23776]
  L-homoserine + NADP(+) = L-aspartate 4-semialdehyde + NADPH + H(+) [RHEA:15761]
  L-homoserine + NAD(+) = L-aspartate 4-semialdehyde + NADH + H(+) [RHEA:15757]
Step 2 of 4: aspartate-semialdehyde dehydrogenase (EC 1.2.1.11). Genes: asd (ATN88_12190, A0A135I3G6), asd (ATN88_00985, A0A135I7C1)
  L-aspartate 4-semialdehyde + phosphate + NADP(+) = 4-phospho-L-aspartate + NADPH + H(+) [RHEA:24284]
Step 3 of 4: 4-hydroxy-tetrahydrodipicolinate synthase (EC 4.3.3.7). Genes: dapA (ATN88_00285, A0A135I8N6)
  L-aspartate 4-semialdehyde + pyruvate = (2S,4S)-4-hydroxy-2,3,4,5-tetrahydrodipicolinate + H2O + H(+) [RHEA:34171]

Sub-pathway: LL-2,6-diaminopimelate from (S)-tetrahydrodipicolinate (succinylase route)
Step 1 of 3: 2,3,4,5-tetrahydropyridine-2,6-dicarboxylate N-succinyltransferase (EC 2.3.1.117). Genes: dapD (ATN88_21575, A0A135I6G0)
  (S)-2,3,4,5-tetrahydrodipicolinate + succinyl-CoA + H2O = (S)-2-succinylamino-6-oxoheptanedioate + CoA [RHEA:17325]

Sub-pathway: DL-2,6-diaminopimelate from LL-2,6-diaminopimelate
Step 1 of 1: diaminopimelate epimerase (EC 5.1.1.7). Genes: dapF (ATN88_20865, A0A135IAL5)
  (2S,6S)-2,6-diaminopimelate = meso-2,6-diaminopimelate [RHEA:15393]

Sub-pathway: L-lysine from DL-2,6-diaminopimelate
Step 1 of 1: diaminopimelate decarboxylase (EC 4.1.1.20). Genes: lysA (ATN88_20860, A0A135IAN6)
  meso-2,6-diaminopimelate + H(+) = L-lysine + CO2 [RHEA:15101]

Pathway: L-lysine biosynthesis via DAP pathway (amino-acid biosynthesis) in Enterovibrio coralii.
